Tetrahydrofolate interconversion in Rhizophagus irregularis

Class: One-carbon metabolism. Proteins placed by automatic annotation (unreviewed entries).

Member: glycine hydroxymethyltransferase (EC 2.1.2.1). Genes: RhiirA4_514526 (A0A2I1EEP0)
  (6R)-5,10-methylene-5,6,7,8-tetrahydrofolate + glycine + H2O = (6S)-5,6,7,8-tetrahydrofolate + L-serine [RHEA:15481]
Member: formate--tetrahydrofolate ligase (EC 6.3.4.3). Genes: RhiirA4_397587 (A0A2I1G7D9)
  (6S)-5,6,7,8-tetrahydrofolate + formate + ATP = (6R)-10-formyltetrahydrofolate + ADP + phosphate [RHEA:20221]
Other members. Genes: RhiirA4_337807 (A0A2I1FZH4), RhiirA4_102724 (A0A2I1G8H0), RhiirA4_396242 (A0A2N0Q089)
